EMBL GEMs Euryhalocaulis caribicus JL2009: Membrane Lipid Metabolism
Organism: Euryhalocaulis caribicus JL2009
58 reactions and 32 genes.
The model file names no subsystems; reactions are grouped by the subsystem or pathway that their identifiers have in BiGG, VMH, KEGG or MetaCyc, so a group may be only a fragment of its pathway.

1. Acetyl-CoA acyltransferase (hexadecanoyl-CoA), (r)
   3-Oxooctadecanoyl-CoA + CoA <=> Acetyl-CoA + Palmitoyl-CoA (n-C16:0CoA)  (cytosol)
   Genes: WP_022698214.1

2. Acetyl-CoA C-acetyltransferase, EC 2.3.1.9
   2 Acetyl-CoA <=> Acetoacetyl-CoA + CoA  (cytosol)
   Genes: WP_022696552.1 or WP_022697498.1 or WP_022698214.1

3. 3-hydroxyacyl-CoA dehydrogenase (acetoacetyl-CoA), EC 1.1.1.35
   Acetoacetyl-CoA + H+ + NADH <=> (S)-3-Hydroxybutanoyl-CoA + NAD+  (cytosol)
   Genes: WP_022697415.1

4. 3-hydroxyacyl-CoA dehydratase (3-hydroxybutanoyl-CoA), EC 4.2.1.55
   (S)-3-Hydroxybutanoyl-CoA <=> Crotonoyl-CoA + H2O  (cytosol)
   Genes: WP_022696659.1 or WP_022696969.1 or WP_022698602.1 or WP_081639609.1 or WP_081639627.1

5. Acyl-CoA dehydrogenase (butanoyl-CoA), EC 1.3.99.3
   Butanoyl-CoA + FAD <=> Crotonoyl-CoA + FADH2  (cytosol)
   Genes: WP_022696496.1 or WP_022696555.1 or WP_022696647.1 or WP_022698039.1 or WP_022698216.1 or WP_027068169.1 or WP_027068438.1

6. 3-hydroxyacyl-CoA dehydrogenase (acetoacetyl-CoA), EC 1.1.1.35
   (S)-3-Hydroxybutanoyl-CoA + NAD+ => Acetoacetyl-CoA + H+ + NADH  (cytosol)
   Genes: WP_022698451.1

7. 3-ketoacyl-CoA thiolase, EC 2.3.1.9
   Acetoacetyl-CoA + CoA => 2 Acetyl-CoA  (cytosol)
   Genes: WP_022697020.1

8. Acetyl-CoA C-acyltransferase (butanoyl-CoA) (r), EC 2.3.1.9
   Acetyl-CoA + Butanoyl-CoA <=> 3-Oxohexanoyl-CoA + CoA  (cytosol)
   Genes: WP_022698214.1

9. 3-hydroxyacyl-CoA dehydrogenase (3-oxohexanoyl-CoA), EC 1.1.1.35
   3-Oxohexanoyl-CoA + H+ + NADH <=> (S)-3-Hydroxyhexanoyl-CoA + NAD+  (cytosol)
   Genes: WP_022697415.1

10. 3-hydroxyacyl-CoA dehydratase (3-hydroxyhexanoyl-CoA), EC 4.2.1.74
   (S)-3-Hydroxyhexanoyl-CoA <=> H2O + Trans-Hex-2-enoyl-CoA  (cytosol)
   Genes: WP_022696659.1 or WP_022696969.1 or WP_022698602.1 or WP_081639609.1 or WP_081639627.1

11. Acyl-CoA dehydrogenase (hexanoyl-CoA), EC 1.3.99.3
   FAD + Hexanoyl-CoA (n-C6:0CoA) <=> FADH2 + Trans-Hex-2-enoyl-CoA  (cytosol)
   Genes: WP_022696496.1 or WP_022696555.1 or WP_022696647.1 or WP_022698039.1 or WP_022698216.1 or WP_027068169.1 or WP_027068438.1

12. 3-hydroxyacyl-CoA dehydrogenase (3-oxohexanoyl-CoA), EC 1.1.1.35
   (S)-3-Hydroxyhexanoyl-CoA + NAD+ => 3-Oxohexanoyl-CoA + H+ + NADH  (cytosol)
   Genes: WP_022698451.1

13. Acetyl-CoA C-acyltransferase (hexanoyl-CoA) (r), EC 2.3.1.9
   Acetyl-CoA + Hexanoyl-CoA (n-C6:0CoA) <=> 3-Oxooctanoyl-CoA + CoA  (cytosol)
   Genes: WP_022698214.1

14. 3-hydroxyacyl-CoA dehydrogenase (3-oxooctanoyl-CoA), EC 1.1.1.35
   3-Oxooctanoyl-CoA + H+ + NADH <=> (S)-3-Hydroxyoctanoyl-CoA + NAD+  (cytosol)
   Genes: WP_022697415.1

15. 3-hydroxyacyl-CoA dehydratase (3-hydroxyoctanoyl-CoA), EC 4.2.1.74
   (S)-3-Hydroxyoctanoyl-CoA <=> H2O + Trans-Oct-2-enoyl-CoA  (cytosol)
   Genes: WP_022696659.1 or WP_022696969.1 or WP_022698602.1 or WP_081639609.1 or WP_081639627.1

16. Acyl-CoA dehydrogenase (octanoyl-CoA), EC 1.3.99.3
   FAD + Octanoyl-CoA (n-C8:0CoA) <=> FADH2 + Trans-Oct-2-enoyl-CoA  (cytosol)
   Genes: WP_022696496.1 or WP_022696555.1 or WP_022696647.1 or WP_022698216.1 or WP_027068169.1 or WP_027068438.1

17. 3-hydroxyacyl-CoA dehydrogenase (3-oxooctanoyl-CoA), EC 1.1.1.35
   (S)-3-Hydroxyoctanoyl-CoA + NAD+ => 3-Oxooctanoyl-CoA + H+ + NADH  (cytosol)
   Genes: WP_022698451.1

18. Acetyl-CoA C-acyltransferase (octanoyl-CoA) (r), EC 2.3.1.9
   Acetyl-CoA + Octanoyl-CoA (n-C8:0CoA) <=> 3-Oxodecanoyl-CoA + CoA  (cytosol)
   Genes: WP_022698214.1

19. 3-hydroxyacyl-CoA dehydrogenase (3-oxodecanoyl-CoA), EC 1.1.1.35
   3-Oxodecanoyl-CoA + H+ + NADH <=> (S)-3-Hydroxydecanoyl-CoA + NAD+  (cytosol)
   Genes: WP_022697415.1

20. 3-hydroxyacyl-CoA dehydratase (3-hydroxydecanoyl-CoA), EC 4.2.1.74
   (S)-3-Hydroxydecanoyl-CoA <=> Trans-Dec-2-enoyl-CoA + H2O  (cytosol)
   Genes: WP_022696659.1 or WP_022696969.1 or WP_022698602.1 or WP_081639609.1 or WP_081639627.1

21. Acyl-CoA dehydrogenase (decanoyl-CoA), EC 1.3.99.3
   Decanoyl-CoA (n-C10:0CoA) + FAD <=> Trans-Dec-2-enoyl-CoA + FADH2  (cytosol)
   Genes: WP_022696496.1 or WP_022696555.1 or WP_022696647.1 or WP_022698216.1 or WP_027068169.1 or WP_027068438.1

22. 3-hydroxyacyl-CoA dehydrogenase (3-oxodecanoyl-CoA), EC 1.1.1.35
   (S)-3-Hydroxydecanoyl-CoA + NAD+ => 3-Oxodecanoyl-CoA + H+ + NADH  (cytosol)
   Genes: WP_022698451.1

23. Acetyl-CoA C-acyltransferase (dodecanoyl-CoA) (r), EC 2.3.1.9
   Acetyl-CoA + Dodecanoyl-CoA (n-C12:0CoA) <=> 3-Oxotetradecanoyl-CoA + CoA  (cytosol)
   Genes: WP_022698214.1

24. 3-hydroxyacyl-CoA dehydrogenase (3-oxotetradecanoyl-CoA), EC 1.1.1.35
   3-Oxotetradecanoyl-CoA + H+ + NADH <=> (S)-3-Hydroxytetradecanoyl-CoA + NAD+  (cytosol)
   Genes: WP_022697415.1

25. 3-hydroxyacyl-CoA dehydratase (3-hydroxytetradecanoyl-CoA), EC 4.2.1.74
   (S)-3-Hydroxytetradecanoyl-CoA <=> H2O + Trans-Tetradec-2-enoyl-CoA  (cytosol)
   Genes: WP_022696659.1 or WP_022696969.1 or WP_022698602.1 or WP_081639609.1 or WP_081639627.1

26. Acyl-CoA dehydrogenase (tetradecanoyl-CoA), EC 1.3.99.3
   FAD + Tetradecanoyl-CoA (n-C14:0CoA) <=> FADH2 + Trans-Tetradec-2-enoyl-CoA  (cytosol)
   Genes: WP_022696496.1 or WP_022696555.1 or WP_022696647.1 or WP_022698216.1 or WP_027068169.1 or WP_027068438.1

27. 3-cis-2-trans-enoyl-CoA isomerase, EC 5.3.3.8
   Tetradecenoyl-CoA (n-C14:1CoA) <=> Trans-Tetradec-2-enoyl-CoA  (cytosol)
   Genes: WP_022696969.1 or WP_022698602.1 or WP_081639609.1 or WP_081639627.1

28. 3-hydroxyacyl-CoA dehydrogenase (3-oxotetradecanoyl-CoA), EC 1.1.1.35
   (S)-3-Hydroxytetradecanoyl-CoA + NAD+ => 3-Oxotetradecanoyl-CoA + H+ + NADH  (cytosol)
   Genes: WP_022698451.1

29. Acetyl-CoA C-acyltransferase (tetradecanoyl-CoA) (r), EC 2.3.1.9
   Acetyl-CoA + Tetradecanoyl-CoA (n-C14:0CoA) <=> 3-Oxohexadecanoyl-CoA + CoA  (cytosol)
   Genes: WP_022698214.1

30. 3-hydroxyacyl-CoA dehydrogenase (3-oxohexadecanoyl-CoA), EC 1.1.1.35
   3-Oxohexadecanoyl-CoA + H+ + NADH <=> (S)-3-Hydroxyhexadecanoyl-CoA + NAD+  (cytosol)
   Genes: WP_022697415.1

31. 3-hydroxyacyl-CoA dehydratase (3-hydroxyhexadecanoyl-CoA), EC 4.2.1.74
   (S)-3-Hydroxyhexadecanoyl-CoA <=> H2O + Trans-Hexadec-2-enoyl-CoA  (cytosol)
   Genes: WP_022696659.1 or WP_022696969.1 or WP_022698602.1 or WP_081639609.1 or WP_081639627.1

32. Acyl-CoA dehydrogenase (hexadecanoyl-CoA), EC 1.3.99.3
   FAD + Palmitoyl-CoA (n-C16:0CoA) <=> FADH2 + Trans-Hexadec-2-enoyl-CoA  (cytosol)
   Genes: WP_022696496.1 or WP_022696555.1 or WP_022696647.1 or WP_022698216.1 or WP_027068169.1 or WP_027068438.1

33. 3-cis-2-trans-enoyl-CoA isomerase, EC 5.3.3.8
   Hexadecenoyl-CoA (n-C16:1CoA) <=> Trans-Hexadec-2-enoyl-CoA  (cytosol)
   Genes: WP_022696969.1 or WP_022698602.1 or WP_081639609.1 or WP_081639627.1

34. 3-hydroxyacyl-CoA dehydrogenase (3-oxohexadecanoyl-CoA), EC 1.1.1.35
   (S)-3-Hydroxyhexadecanoyl-CoA + NAD+ => 3-Oxohexadecanoyl-CoA + H+ + NADH  (cytosol)
   Genes: WP_022698451.1

35. Acetyl-CoA carboxylase, EC 6.4.1.2
   Acetyl-CoA + ATP + Bicarbonate => ADP + H+ + Malonyl-CoA + Phosphate  (cytosol)
   Genes: WP_022696692.1 and WP_022697250.1 and WP_022698973.1 and WP_081639645.1

36. Malonyl-CoA-ACP transacylase, EC 2.3.1.86
   Acyl carrier protein + Malonyl-CoA <=> CoA + Malonyl-[acyl-carrier protein]  (cytosol)
   Genes: WP_022699004.1

37. Fatty acid biosynthesis (n-C12:0)
   Acetoacetyl-ACP + 14 H+ + 4 Malonyl-[acyl-carrier protein] + 10 NADPH => 4 Acyl carrier protein + 4 CO2 + Dodecanoyl-ACP (n-C12:0ACP) + 5 H2O + 10 NADP+  (cytosol)
   Genes: (WP_022696919.1 and WP_022696920.1 and WP_022696921.1 and WP_022699003.1) or (WP_022696919.1 and WP_022696920.1 and WP_022697773.1 and WP_022699003.1) or (WP_022696919.1 and WP_022696921.1 and WP_022699001.1 and WP_022699003.1) or (WP_022696919.1 and WP_022697773.1 and WP_022699001.1 and WP_022699003.1)

38. Acetyl-CoA ACP transacylase, EC 2.3.1.86
   Acyl carrier protein + Acetyl-CoA <=> Acetyl-ACP + CoA  (cytosol)
   Genes: WP_022696920.1 or WP_022698020.1 or WP_022699001.1 or (WP_022698020.1 and WP_022699002.1)

39. Beta-ketoacyl-ACP synthase, EC 2.3.1.86
   Acetyl-ACP + H+ + Malonyl-[acyl-carrier protein] => Acyl carrier protein + Acetoacetyl-ACP + CO2  (cytosol)
   Genes: WP_022696920.1 or WP_022698020.1 or WP_022699001.1

40. Fatty acid biosynthesis (n-C14:0)
   Acetoacetyl-ACP + 17 H+ + 5 Malonyl-[acyl-carrier protein] + 12 NADPH => 5 Acyl carrier protein + 5 CO2 + 6 H2O + Myristoyl-ACP (n-C14:0ACP) + 12 NADP+  (cytosol)
   Genes: (WP_022696919.1 and WP_022696920.1 and WP_022696921.1 and WP_022699003.1) or (WP_022696919.1 and WP_022696920.1 and WP_022697773.1 and WP_022699003.1) or (WP_022696919.1 and WP_022696921.1 and WP_022699001.1 and WP_022699003.1) or (WP_022696919.1 and WP_022697773.1 and WP_022699001.1 and WP_022699003.1)

41. Fatty acid biosynthesis (n-C14:1)
   Acetoacetyl-ACP + 16 H+ + 5 Malonyl-[acyl-carrier protein] + 11 NADPH => 5 Acyl carrier protein + 5 CO2 + 6 H2O + 11 NADP+ + Cis-tetradec-7-enoyl-[acyl-carrier protein] (n-C14:1)  (cytosol)
   Genes: WP_022696919.1 and WP_022696920.1 and WP_022696921.1 and WP_022697773.1 and WP_022699003.1

42. Fatty acid biosynthesis (n-C16:0)
   Acetoacetyl-ACP + 20 H+ + 6 Malonyl-[acyl-carrier protein] + 14 NADPH => 6 Acyl carrier protein + 6 CO2 + 7 H2O + 14 NADP+ + Palmitoyl-ACP (n-C16:0ACP)  (cytosol)
   Genes: (WP_022696919.1 and WP_022696920.1 and WP_022696921.1 and WP_022699003.1) or (WP_022696919.1 and WP_022696920.1 and WP_022697773.1 and WP_022699003.1) or (WP_022696919.1 and WP_022696921.1 and WP_022699001.1 and WP_022699003.1) or (WP_022696919.1 and WP_022697773.1 and WP_022699001.1 and WP_022699003.1)

43. Fatty acid biosynthesis (n-C16:1)
   Acetoacetyl-ACP + 19 H+ + 6 Malonyl-[acyl-carrier protein] + 13 NADPH => 6 Acyl carrier protein + 6 CO2 + 7 H2O + Cis-hexadec-9-enoyl-[acyl-carrier protein] (n-C16:1) + 13 NADP+  (cytosol)
   Genes: WP_022696919.1 and WP_022696920.1 and WP_022696921.1 and WP_022697773.1 and WP_022699003.1

44. Fatty acid biosynthesis (n-C18:1)
   Acetoacetyl-ACP + 22 H+ + 7 Malonyl-[acyl-carrier protein] + 15 NADPH => 7 Acyl carrier protein + 7 CO2 + 8 H2O + 15 NADP+ + Cis-octadec-11-enoyl-[acyl-carrier protein] (n-C18:1)  (cytosol)
   Genes: WP_022696919.1 and WP_022696920.1 and WP_022696921.1 and WP_022697773.1 and WP_022699001.1 and WP_022699003.1

45. 3-hydroxy-myristoyl-ACP synthesis
   Dodecanoyl-ACP (n-C12:0ACP) + 2 H+ + Malonyl-[acyl-carrier protein] + NADPH => (R)-3-Hydroxytetradecanoyl-[acyl-carrier protein] + Acyl carrier protein + CO2 + NADP+  (cytosol)
   Genes: (WP_022696920.1 and WP_022699003.1) or (WP_022699001.1 and WP_022699003.1)

46. Beta-ketoacyl-ACP synthase (2), EC 2.3.1.180
   Acetyl-CoA + H+ + Malonyl-[acyl-carrier protein] => Acetoacetyl-ACP + CO2 + CoA  (cytosol)
   Genes: WP_022698020.1 or WP_022699001.1

47. Malonyl-ACP decarboxylase, EC 4.1.1.87
   H+ + Malonyl-[acyl-carrier protein] => Acetyl-ACP + CO2  (cytosol)
   Genes: WP_022696920.1 or WP_022698020.1 or WP_022699001.1

48. Acyl-CoA dehydrogenase (dodecanoyl-CoA), EC 1.3.99.3
   Dodecanoyl-CoA (n-C12:0CoA) + FAD => Trans-Dodec-2-enoyl-CoA + FADH2  (cytosol)
   Genes: WP_022696496.1 or WP_022696555.1 or WP_022696647.1 or WP_022698216.1 or WP_027068169.1 or WP_027068438.1

49. 3-hydroxyacyl-CoA dehydratase (3-hydroxydodecanoyl-CoA), EC 4.2.1.74
   (S)-3-Hydroxydodecanoyl-CoA <=> Trans-Dodec-2-enoyl-CoA + H2O  (cytosol)
   Genes: WP_022696659.1 or WP_022696969.1 or WP_022698602.1 or WP_081639609.1 or WP_081639627.1

50. Acyl-CoA dehydrogenase (octadecanoyl-CoA)
   FAD + Stearoyl-CoA (n-C18:0CoA) <=> FADH2 + Trans-Octadec-2-enoyl-CoA  (cytosol)
   Genes: WP_022696496.1 or WP_022696555.1 or WP_022696647.1 or WP_022698216.1 or WP_027068169.1 or WP_027068438.1

51. 3-cis-2-trans-enoyl-CoA isomerase, EC 5.3.3.8
   Octadecenoyl-CoA (n-C18:1CoA) <=> Trans-Octadec-2-enoyl-CoA  (cytosol)
   Genes: WP_022696969.1 or WP_022698602.1 or WP_081639609.1 or WP_081639627.1

52. 3-hydroxyacyl-CoA dehydratase (3-hydroxyoctadecanoyl-CoA), EC 4.2.1.134
   (S)-3-Hydroxyoctadecanoyl-CoA <=> H2O + Trans-Octadec-2-enoyl-CoA  (cytosol)
   Genes: WP_022696969.1 or WP_022698602.1 or WP_081639609.1 or WP_081639627.1

53. 3-hydroxyacyl-CoA dehydrogenase (3-oxooctadecanoyl-CoA), peroxisomal, EC 1.1.1.35
   3-Oxooctadecanoyl-CoA + H+ + NADH <=> (S)-3-Hydroxyoctadecanoyl-CoA + NAD+  (cytosol)
   Genes: WP_022697415.1

54. Acetyl-CoA C-acyltransferase (decanoyl-CoA) (r), EC 2.3.1.9
   3-Oxododecanoyl-CoA + CoA => Acetyl-CoA + Decanoyl-CoA (n-C10:0CoA)  (cytosol)
   Genes: WP_022698214.1

55. CDP-Diacylglycerol pyrophostatase (Ecoli)
   H2O + 0.02 CDPdiacylglycerol (E coli) => CMP + 2 H+ + 0.02 Phosphatidate (E.coli)  (cytosol)

56. CDP-Diacylglycerol synthetase (Ecoli)
   CTP + H+ + 0.02 Phosphatidate (E.coli) <=> Diphosphate + 0.02 CDPdiacylglycerol (E coli)  (cytosol)
   Genes: WP_081639533.1

57. 3-hydroxyacyl-CoA dehydrogenase (3-oxododecanoyl-CoA), EC 1.1.1.35
   3-Oxododecanoyl-CoA + H+ + NADH <=> (S)-3-Hydroxydodecanoyl-CoA + NAD+  (cytosol)
   Genes: WP_022697415.1

58. 3-hydroxyacyl-CoA dehydrogenase (3-oxododecanoyl-CoA), EC 1.1.1.35
   (S)-3-Hydroxydodecanoyl-CoA + NAD+ => 3-Oxododecanoyl-CoA + H+ + NADH  (cytosol)
   Genes: WP_022698451.1

Genes: WP_022696552.1, WP_022697498.1, WP_022698214.1, WP_022696692.1, WP_022697250.1, WP_022698973.1, WP_081639645.1, WP_022696496.1, WP_022696555.1, WP_022696647.1, WP_022698039.1, WP_022698216.1, WP_027068169.1, WP_027068438.1, WP_022696920.1, WP_022698020.1, WP_022699001.1, WP_022699002.1, WP_022696919.1, WP_022696921.1, WP_022699003.1, WP_022697773.1, WP_022696969.1, WP_022698602.1, WP_081639609.1, WP_081639627.1, WP_081639533.1, WP_022696659.1, WP_022697415.1, WP_022698451.1, WP_022697020.1, WP_022699004.1